# Cell cycle organisation > germline development > male germ cell division > E3 ubiquitin protein ligase (APD)

Organism: Allium sativum
Source: MapMan bin assignment (PLAZA 5.0)

Genes assigned to this bin (1):
- Asa2G07484

Identifier: 13.7.1.4
Parent bin: Cell cycle organisation > germline development > male germ cell division
